Organism: Sphingobium boeckii. Proteins placed by automatic annotation (unreviewed entries).

Sub-pathway: heme A from heme O
Step 1 of 1: heme a synthase (EC 1.17.99.9). Genes: ctaA (FHS49_002448, A0A7W9AJ31)
  Fe(II)-heme o + 2 A + H2O = Fe(II)-heme a + 2 AH2 [RHEA:63388]

Pathway: heme A biosynthesis (porphyrin-containing compound metabolism) in Sphingobium boeckii.
